Galactose metabolism in Psychrobacter arcticus 273-4

Class: Carbohydrate metabolism. Proteins placed by automatic annotation (unreviewed entries).

Member: UDP-glucose 4-epimerase (EC 5.1.3.2). Genes: galE (Psyc_0107, Q4FVH7)
  UDP-alpha-D-glucose = UDP-alpha-D-galactose [RHEA:22168]
